L-cysteine biosynthesis in Streptomyces chattanoogensis

Class: Amino-acid biosynthesis. Proteins placed by automatic annotation (unreviewed entries).

Sub-pathway: L-cysteine from L-homocysteine and L-serine
Step 1 of 2: cystathionine beta-synthase (EC 4.2.1.22). Genes: ADL29_15030 (A0A0N1JYA9)
  L-homocysteine + L-serine = L,L-cystathionine + H2O [RHEA:10112]
